L-arginine biosynthesis II (acetyl cycle)

Organism: Olea europaea var. sylvestris
Source: Oeuropaea_sylvestrisCyc enzyme list, placed on PMN pathways by enzyme name (computationally predicted pathway/genome database)

Reactions in order:
1. acetyl-CoA + L-glutamate => N-acetyl-L-glutamate + coenzyme A + H+ (EC 2.3.1.1; N-ACETYLTRANSFER-RXN)
   enzyme: N-acetylglutamate synthase, encoded by Oeu014232.1, Oeu036175.1, Oeu013290.1, Oeu013326.4, Oeu017637.1, Oeu014252.1
2. N-acetyl-L-glutamate + ATP => N-acetylglutamyl-phosphate + ADP (EC 2.7.2.8; ACETYLGLUTKIN-RXN)
   enzyme: acetylglutamate kinase, encoded by Oeu000130.1, Oeu054666.1, Oeu048127.1, Oeu019002.1
   follows step 5
3. H+ + N-acetylglutamyl-phosphate + NADPH => N-acetyl-L-glutamate 5-semialdehyde + NADP+ + phosphate (EC 1.2.1.38; N-ACETYLGLUTPREDUCT-RXN)
   enzyme: N-acetylglutamylphosphate reductase, encoded by Oeu057671.1, Oeu021926.1
4. L-glutamate + N-acetyl-L-glutamate 5-semialdehyde <=> N-acetyl-L-ornithine + 2-oxoglutarate (EC 2.6.1.11; ACETYLORNTRANSAM-RXN)
   enzyme: N-acetylornithine aminotransferase, encoded by Oeu018792.1, Oeu029905.1
5. L-glutamate + N-acetyl-L-ornithine => N-acetyl-L-glutamate + L-ornithine (EC 2.3.1.35; GLUTAMATE-N-ACETYLTRANSFERASE-RXN)
   enzyme: acetylornithine acetyltransferase, encoded by Oeu036175.1
6. 2 ATP + L-glutamine + hydrogen carbonate + H2O => L-glutamate + carbamoyl phosphate + 2 ADP + phosphate + 2 H+ (EC 6.3.5.5; CARBPSYN-RXN)
   enzyme: carbamoyl phosphate synthetase, encoded by Oeu047648.2, Oeu037781.1, Oeu046772.1, Oeu047812.2
7. L-ornithine + carbamoyl phosphate <=> H+ + L-citrulline + phosphate (EC 2.1.3.3; ORNCARBAMTRANSFER-RXN)
   enzyme: ornithine carbamoyltransferase, encoded by Oeu031257.1, Oeu030920.1
   follows step 5
8. L-aspartate + L-citrulline + ATP => H+ + L-arginino-succinate + diphosphate + AMP (EC 6.3.4.5; ARGSUCCINSYN-RXN)
   enzyme: argininosuccinate synthase, encoded by Oeu054655.1, Oeu050445.1, Oeu003416.1
9. L-arginino-succinate => L-arginine + fumarate (EC 4.3.2.1; ARGSUCCINLYA-RXN)
   enzyme: argininosuccinate lyase, encoded by Oeu028023.1, Oeu049771.1, Oeu049772.1, Oeu035352.1

Genes (27): Oeu014232.1, Oeu036175.1, Oeu013290.1, Oeu013326.4, Oeu017637.1, Oeu014252.1, Oeu000130.1, Oeu054666.1, Oeu048127.1, Oeu019002.1, Oeu057671.1, Oeu021926.1, Oeu018792.1, Oeu029905.1, Oeu047648.2, Oeu037781.1, Oeu046772.1, Oeu047812.2, Oeu031257.1, Oeu030920.1, Oeu054655.1, Oeu050445.1, Oeu003416.1, Oeu028023.1, Oeu049771.1, Oeu049772.1, Oeu035352.1

Identifier: ARGSYNBSUB-PWY
Pathway class: L-arginine Biosynthesis
Linked pathways: L-glutamate -> L-glutamate Biosynthesis
Evidence in the reference record: computational

Summary (from the reference record of this pathway):
In bacteria, fungi and plants, arginine is synthesized from ornithine. Ornithine can be formed either from the liner pathway (arginine biosynthesis I (via L-ornithine)), or from the cyclic pathway (depicted here). In the linear pathway, acetylornithine deacetylase (NAOD) is required for releasing ornithine from acetylornithine. NAOD activity has not been reported in plants. In the cyclic pathway, acetylornithine:N-acetylglutamate actyltransferase is required for releasing ornithine from acetylornithine. Arabidopsis homologs have been identified for catalyzing each of the steps in arginine biosynthesis. Yet, none has been demonstrated with enzyme activity experimentally.
